MapMan bin: Protein homeostasis > ubiquitin-proteasome system > N-degron pathways > Pro/N-degron pathway > GID ubiquitination complex
Species: Cenchrus purpureus
Database: MapMan bin assignment (PLAZA 5.0)
Identifier: 19.2.1.3.1
Parent bin: Protein homeostasis > ubiquitin-proteasome system > N-degron pathways > Pro/N-degron pathway
Child terms with annotated genes: Protein homeostasis > ubiquitin-proteasome system > N-degron pathways > Pro/N-degron pathway > GID ubiquitination complex > component RanBPM/GID1 (2); Protein homeostasis > ubiquitin-proteasome system > N-degron pathways > Pro/N-degron pathway > GID ubiquitination complex > ubiquitin ligase component GID2 (2); Protein homeostasis > ubiquitin-proteasome system > N-degron pathways > Pro/N-degron pathway > GID ubiquitination complex > ubiquitin-conjugating component GID3 (5); Protein homeostasis > ubiquitin-proteasome system > N-degron pathways > Pro/N-degron pathway > GID ubiquitination complex > N-recognin component GID4/GID10 (4); Protein homeostasis > ubiquitin-proteasome system > N-degron pathways > Pro/N-degron pathway > GID ubiquitination complex > component GID5 (2); Protein homeostasis > ubiquitin-proteasome system > N-degron pathways > Pro/N-degron pathway > GID ubiquitination complex > deubiquitinase component (GID6/UBP14) (2); Protein homeostasis > ubiquitin-proteasome system > N-degron pathways > Pro/N-degron pathway > GID ubiquitination complex > component GID7 (4); Protein homeostasis > ubiquitin-proteasome system > N-degron pathways > Pro/N-degron pathway > GID ubiquitination complex > component GID8 (3); Protein homeostasis > ubiquitin-proteasome system > N-degron pathways > Pro/N-degron pathway > GID ubiquitination complex > component GID9 (2)

Protein homeostasis > ubiquitin-proteasome system > N-degron pathways > Pro/N-degron pathway > GID ubiquitination complex > component RanBPM/GID1 (2):
GWHGAORA059421, GWHGAORA024015

Protein homeostasis > ubiquitin-proteasome system > N-degron pathways > Pro/N-degron pathway > GID ubiquitination complex > ubiquitin ligase component GID2 (2):
GWHGAORA056854 GWHGAORA029655

Protein homeostasis > ubiquitin-proteasome system > N-degron pathways > Pro/N-degron pathway > GID ubiquitination complex > ubiquitin-conjugating component GID3 (5):
- GWHGAORA054449
- GWHGAORA018156
- GWHGAORA026234
- GWHGAORA054477
- GWHGAORA052394

Protein homeostasis > ubiquitin-proteasome system > N-degron pathways > Pro/N-degron pathway > GID ubiquitination complex > N-recognin component GID4/GID10 (4):
- GWHGAORA027087
- GWHGAORA033478
- GWHGAORA041358
- GWHGAORA055437

Protein homeostasis > ubiquitin-proteasome system > N-degron pathways > Pro/N-degron pathway > GID ubiquitination complex > component GID5 (2):
GWHGAORA043293, GWHGAORA000234

Protein homeostasis > ubiquitin-proteasome system > N-degron pathways > Pro/N-degron pathway > GID ubiquitination complex > deubiquitinase component (GID6/UBP14) (2):
GWHGAORA002954, GWHGAORA041116

Protein homeostasis > ubiquitin-proteasome system > N-degron pathways > Pro/N-degron pathway > GID ubiquitination complex > component GID7 (4):
GWHGAORA035686, GWHGAORA018209, GWHGAORA013329, GWHGAORA052343

Protein homeostasis > ubiquitin-proteasome system > N-degron pathways > Pro/N-degron pathway > GID ubiquitination complex > component GID8 (3):
GWHGAORA026854, GWHGAORA055189, GWHGAORA055202

Protein homeostasis > ubiquitin-proteasome system > N-degron pathways > Pro/N-degron pathway > GID ubiquitination complex > component GID9 (2):
- GWHGAORA039313
- GWHGAORA064506
